Organism: Flavobacterium cheongpyeongense. Proteins placed by automatic annotation (unreviewed entries).

Member: glucuronate isomerase (EC 5.3.1.12). Genes: uxaC (DMB65_01330, A0A2V4BVN6)
  D-glucuronate = D-fructuronate [RHEA:13049]
  aldehydo-D-galacturonate = keto-D-tagaturonate [RHEA:27702]
Member: mannonate dehydratase (EC 4.2.1.8). Genes: uxuA (DMB65_07625, A0A2V4BS44), uxuA (DMB65_02990, A0A2V4BWH7)
  D-mannonate = 2-dehydro-3-deoxy-D-gluconate + H2O [RHEA:20097]

Pathway: pentose and glucuronate interconversion (carbohydrate metabolism) in Flavobacterium cheongpyeongense.
